L-threonine biosynthesis in Actinomadura geliboluensis

Class: Amino-acid biosynthesis. Proteins placed by automatic annotation (unreviewed entries).

Sub-pathway: L-threonine from L-aspartate
Step 1 of 5: aspartate kinase (EC 2.7.2.4). Genes: ETD96_07460 (A0A5S4H7Z8)
  L-aspartate + ATP = 4-phospho-L-aspartate + ADP [RHEA:23776]
Step 2 of 5: aspartate-semialdehyde dehydrogenase (EC 1.2.1.11). Genes: ETD96_41390 (A0A5S4G089), ETD96_07455 (A0A5S4H8J9)
  L-aspartate 4-semialdehyde + phosphate + NADP(+) = 4-phospho-L-aspartate + NADPH + H(+) [RHEA:24284]
Step 3 of 5: homoserine dehydrogenase (EC 1.1.1.3). Genes: ETD96_09510 (A0A5S4H6W2)
  L-homoserine + NAD(+) = L-aspartate 4-semialdehyde + NADH + H(+) [RHEA:15757]
  L-homoserine + NADP(+) = L-aspartate 4-semialdehyde + NADPH + H(+) [RHEA:15761]
Step 4 of 5: homoserine kinase (EC 2.7.1.39). Genes: thrB (ETD96_09520, A0A5S4H6R3)
  L-homoserine + ATP = O-phospho-L-homoserine + ADP + H(+) [RHEA:13985]
Step 5 of 5: threonine synthase (EC 4.2.3.1). Genes: ETD96_09515 (A0A5S4H641)
  O-phospho-L-homoserine + H2O = L-threonine + phosphate [RHEA:10840]
